L-histidine biosynthesis in Pseudoxanthomonas composti

Class: Amino-acid biosynthesis. Proteins placed by automatic annotation (unreviewed entries).

Sub-pathway: L-histidine from 5-phospho-alpha-D-ribose 1-diphosphate
Step 1 of 9: ATP phosphoribosyltransferase (EC 2.4.2.17). Genes: hisG (EPA99_04150, A0A4Q1JYM5)
  1-(5-phospho-beta-D-ribosyl)-ATP + diphosphate = 5-phospho-alpha-D-ribose 1-diphosphate + ATP [RHEA:18473]
Step 3 of 9: phosphoribosyl-AMP cyclohydrolase (EC 3.5.4.19); phosphoribosyl-ATP diphosphatase (EC 3.6.1.31). Genes: hisI (EPA99_04185, A0A4Q1JXB5)
  1-(5-phospho-beta-D-ribosyl)-5'-AMP + H2O = 1-(5-phospho-beta-D-ribosyl)-5-[(5-phospho-beta-D-ribosylamino)methylideneamino]imidazole-4-carboxamide [RHEA:20049]
  1-(5-phospho-beta-D-ribosyl)-ATP + H2O = 1-(5-phospho-beta-D-ribosyl)-5'-AMP + diphosphate + H(+) [RHEA:22828]
Step 4 of 9: 1-(5-phosphoribosyl)-5-[(5-phosphoribosylamino)methylideneamino]imidazole-4-carboxamide isomerase (EC 5.3.1.16). Genes: hisA (EPA99_04175, A0A4Q1JWX3)
  1-(5-phospho-beta-D-ribosyl)-5-[(5-phospho-beta-D-ribosylamino)methylideneamino]imidazole-4-carboxamide = 5-[(5-phospho-1-deoxy-D-ribulos-1-ylimino)methylamino]-1-(5-phospho-beta-D-ribosyl)imidazole-4-carboxamide [RHEA:15469]
Step 5 of 9: imidazole glycerol-phosphate synthase (EC 4.3.2.10). Genes: hisF (EPA99_04180, A0A4Q1JZI2)
  5-[(5-phospho-1-deoxy-D-ribulos-1-ylimino)methylamino]-1-(5-phospho-beta-D-ribosyl)imidazole-4-carboxamide + L-glutamine = D-erythro-1-(imidazol-4-yl)glycerol 3-phosphate + 5-amino-1-(5-phospho-beta-D-ribosyl)imidazole-4-carboxamide + L-glutamate + H(+) [RHEA:24793]
Step 5 of 9: imidazole glycerol-phosphate synthase (EC 4.3.2.10); glutaminase (EC 3.5.1.2). Genes: hisH (EPA99_04170, A0A4Q1JY12)
  5-[(5-phospho-1-deoxy-D-ribulos-1-ylimino)methylamino]-1-(5-phospho-beta-D-ribosyl)imidazole-4-carboxamide + L-glutamine = D-erythro-1-(imidazol-4-yl)glycerol 3-phosphate + 5-amino-1-(5-phospho-beta-D-ribosyl)imidazole-4-carboxamide + L-glutamate + H(+) [RHEA:24793]
  L-glutamine + H2O = L-glutamate + NH4(+) [RHEA:15889]
Step 6 of 9: imidazoleglycerol-phosphate dehydratase (EC 4.2.1.19); histidinol-phosphatase (EC 3.1.3.15). Genes: hisB (EPA99_04165, A0A4Q1JWX8)
  D-erythro-1-(imidazol-4-yl)glycerol 3-phosphate = 3-(imidazol-4-yl)-2-oxopropyl phosphate + H2O [RHEA:11040]
  L-histidinol phosphate + H2O = L-histidinol + phosphate [RHEA:14465]
Step 7 of 9: histidinol-phosphate transaminase (EC 2.6.1.9). Genes: hisC (EPA99_04160, A0A4Q1JWW7)
  L-histidinol phosphate + 2-oxoglutarate = 3-(imidazol-4-yl)-2-oxopropyl phosphate + L-glutamate [RHEA:23744]
Step 9 of 9: histidinol dehydrogenase (EC 1.1.1.23). Genes: hisD (EPA99_04155, A0A4Q1JYA6)
  L-histidinol + 2 NAD(+) + H2O = L-histidine + 2 NADH + 3 H(+) [RHEA:20641]
